Reactions with no subsystem in Kluyveromyces lactis (part 9 of 18)
Subsystem of ecModel_batch_curated (Yeast-Species-GEMs, ec_Kluyveromyces_lactis_GEM), a genome-scale metabolic model of Kluyveromyces lactis. It holds 3409 reactions and 647 genes.

1634. draw_prot_Q6CSW5
   85.973 prot_pool → prot_Q6CSW5  (cytoplasm)
   Genes: ACO2 [Q6CSW5_KLULA]

1635. draw_prot_Q6CSY2
   35.02 prot_pool → prot_Q6CSY2  (cytoplasm)
   Genes: KLLA0_C16918g [Q6CSY2_KLULA]

1636. draw_prot_Q6CSY3
   59.2053 prot_pool → prot_Q6CSY3  (cytoplasm)
   Genes: ALO1 [ALO_KLULA]

1637. draw_prot_Q6CSZ6
   33.3658 prot_pool → prot_Q6CSZ6  (cytoplasm)
   Genes: PNP1 [Q6CSZ6_KLULA]

1638. draw_prot_Q6CT25
   207.411 prot_pool → prot_Q6CT25  (cytoplasm)
   Genes: FAS2 [Q6CT25_KLULA]

1639. draw_prot_Q6CT60
   36.0442 prot_pool → prot_Q6CT60  (cytoplasm)
   Genes: HEM3 [HEM3_KLULA]

1640. draw_prot_Q6CT61
   74.5939 prot_pool → prot_Q6CT61  (cytoplasm)
   Genes: LYS4 [LYS4_KLULA]

1641. draw_prot_Q6CT93
   64.9399 prot_pool → prot_Q6CT93  (cytoplasm)
   Genes: GAD1 [Q6CT93_KLULA]

1642. draw_prot_Q6CT94
   43.1632 prot_pool → prot_Q6CT94  (cytoplasm)
   Genes: SPE2 [Q6CT94_KLULA]

1643. draw_prot_Q6CT99
   33.9561 prot_pool → prot_Q6CT99  (cytoplasm)
   Genes: KLLA0_C14300g [Q6CT99_KLULA]

1644. alpha-D-Glucose 6-phosphate ketol-isomerase (No1) (r_4288No1)
   alpha-D-Glucose 6-phosphate + 1.4245e-07 prot_Q6CT99 → beta-D-Glucose 6-phosphate  (cytoplasm)
   Genes: KLLA0_C14300g [Q6CT99_KLULA]

1645. alpha-D-Glucose 6-phosphate ketol-isomerase (reversible) (No1) (r_4288_REVNo1)
   beta-D-Glucose 6-phosphate + 6.2282e-07 prot_Q6CT99 → alpha-D-Glucose 6-phosphate  (cytoplasm)
   Genes: KLLA0_C14300g [Q6CT99_KLULA]

1646. draw_prot_Q6CTB0
   203.506 prot_pool → prot_Q6CTB0  (cytoplasm)
   Genes: GSC2 [Q6CTB0_KLULA]

1647. draw_prot_Q6CTD5
   29.9753 prot_pool → prot_Q6CTD5  (cytoplasm)
   Genes: RKI1 [RPIA_KLULA]

1648. draw_prot_Q6CTF4
   36.1864 prot_pool → prot_Q6CTF4  (cytoplasm)
   Genes: CYC3 [Q6CTF4_KLULA]

1649. draw_prot_Q6CTL2
   16.3712 prot_pool → prot_Q6CTL2  (cytoplasm)
   Genes: KLLA0_C11803g [Q6CTL2_KLULA]

1650. draw_prot_Q6CTL9
   26.9602 prot_pool → prot_Q6CTL9  (cytoplasm)
   Genes: GCG1 [Q6CTL9_KLULA]

1651. draw_prot_Q6CTW6
   51.0237 prot_pool → prot_Q6CTW6  (cytoplasm)
   Genes: COX10 [COX10_KLULA]

1652. draw_prot_Q6CTX5
   50.9364 prot_pool → prot_Q6CTX5  (cytoplasm)
   Genes: KLLA0_C09306g [Q6CTX5_KLULA]

1653. draw_prot_Q6CTX8
   48.0709 prot_pool → prot_Q6CTX8  (cytoplasm)
   Genes: PYRD2_KLULA

1654. "dihydroorotate dehydrogenase, type 2" (No1) (r_5175No1)
   (S)-dihydroorotate [cytoplasm] + ubiquinone-6 [mitochondrion] + 3.23e-06 prot_Q6CTX8 [cytoplasm] → orotate [cytoplasm] + ubiquinol-6 [mitochondrion]
   Genes: PYRD2_KLULA

1655. draw_prot_Q6CU01
   33.7263 prot_pool → prot_Q6CU01  (cytoplasm)
   Genes: ATG15 [Q6CU01_KLULA]

1656. draw_prot_Q6CU06
   60.7464 prot_pool → prot_Q6CU06  (cytoplasm)
   Genes: ALG12 [Q6CU06_KLULA]

1657. draw_prot_Q6CU16
   129.348 prot_pool → prot_Q6CU16  (cytoplasm)
   Genes: NEO1 [Q6CU16_KLULA]

1658. draw_prot_Q6CU38
   98.6061 prot_pool → prot_Q6CU38  (cytoplasm)
   Genes: RNR1 [Q6CU38_KLULA]

1659. draw_prot_Q6CU57
   45.5048 prot_pool → prot_Q6CU57  (cytoplasm)
   Genes: ERG12 [Q6CU57_KLULA]

1660. draw_prot_Q6CU71
   58.5544 prot_pool → prot_Q6CU71  (cytoplasm)
   Genes: GUA1 [GUAA_KLULA]

1661. draw_prot_Q6CU75
   48.9708 prot_pool → prot_Q6CU75  (cytoplasm)
   Genes: ERG8 [Q6CU75_KLULA]

1662. draw_prot_Q6CU83
   26.1583 prot_pool → prot_Q6CU83  (cytoplasm)
   Genes: KLLA0_C06908g [Q6CU83_KLULA]

1663. draw_prot_Q6CU92
   37.4892 prot_pool → prot_Q6CU92  (cytoplasm)
   Genes: URH1 [Q6CU92_KLULA]

1664. draw_prot_Q6CU99
   58.3369 prot_pool → prot_Q6CU99  (cytoplasm)
   Genes: SMP3 [SMP3_KLULA]

1665. draw_prot_Q6CUD3
   128.664 prot_pool → prot_Q6CUD3  (cytoplasm)
   Genes: KLLA0_C05764g [Q6CUD3_KLULA]

1666. draw_prot_Q6CUE2
   55.0005 prot_pool → prot_Q6CUE2  (cytoplasm)
   Genes: OLE1 [Q6CUE2_KLULA]

1667. draw_prot_Q6CUI0
   30.8785 prot_pool → prot_Q6CUI0  (cytoplasm)
   Genes: NNT1 [EFM7_KLULA]

1668. draw_prot_Q6CUL4
   47.9592 prot_pool → prot_Q6CUL4  (cytoplasm)
   Genes: KLLA0_C04004g [Q6CUL4_KLULA]

1669. draw_prot_Q6CUN1
   37.5944 prot_pool → prot_Q6CUN1  (cytoplasm)
   Genes: COQ3 [Q6CUN1_KLULA]

1670. draw_prot_Q6CUN5
   40.49 prot_pool → prot_Q6CUN5  (cytoplasm)
   Genes: KLLA0_C03542g [Q6CUN5_KLULA]

1671. draw_prot_Q6CUN7
   36.596 prot_pool → prot_Q6CUN7  (cytoplasm)
   Genes: RBK1 [Q6CUN7_KLULA]

1672. draw_prot_Q6CUR9
   52.2141 prot_pool → prot_Q6CUR9  (cytoplasm)
   Genes: COQ6 [Q6CUR9_KLULA]

1673. draw_prot_Q6CUS0
   44.7579 prot_pool → prot_Q6CUS0  (cytoplasm)
   Genes: TGL2 [Q6CUS0_KLULA]

1674. draw_prot_Q6CUV2
   136.046 prot_pool → prot_Q6CUV2  (cytoplasm)
   Genes: ATG26 [ATG26_KLULA]

1675. draw_prot_Q6CUW4
   42.2505 prot_pool → prot_Q6CUW4  (cytoplasm)
   Genes: KLLA0_C01782g [Q6CUW4_KLULA]

1676. draw_prot_Q6CUY6
   11.5651 prot_pool → prot_Q6CUY6  (cytoplasm)
   Genes: GRX2 [Q6CUY6_KLULA]

1677. draw_prot_Q6CUZ3
   53.7566 prot_pool → prot_Q6CUZ3  (cytoplasm)
   Genes: EMI2 [HXKG_KLULA]

1678. draw_prot_Q6CV11
   47.3778 prot_pool → prot_Q6CV11  (cytoplasm)
   Genes: PBN1 [PBN1_KLULA]

1679. draw_prot_Q6CV75
   24.7552 prot_pool → prot_Q6CV75  (cytoplasm)
   Genes: OPI3 [Q6CV75_KLULA]

1680. draw_prot_Q6CVB5
   22.5725 prot_pool → prot_Q6CVB5  (cytoplasm)
   Genes: MET14 [Q6CVB5_KLULA]

1681. draw_prot_Q6CVC0
   54.1476 prot_pool → prot_Q6CVC0  (cytoplasm)
   Genes: ADE13 [Q6CVC0_KLULA]

1682. draw_prot_Q6CVD6
   41.9098 prot_pool → prot_Q6CVD6  (cytoplasm)
   Genes: SRT1 [Q6CVD6_KLULA]

1683. draw_prot_Q6CVE8
   74.949 prot_pool → prot_Q6CVE8  (cytoplasm)
   Genes: ILV2 [Q6CVE8_KLULA]

1684. draw_prot_Q6CVF4
   46.3725 prot_pool → prot_Q6CVF4  (cytoplasm)
   Genes: FOL3 [Q6CVF4_KLULA]

1685. draw_prot_Q6CVJ2
   59.4451 prot_pool → prot_Q6CVJ2  (cytoplasm)
   Genes: HEM14 [Q6CVJ2_KLULA]

1686. draw_prot_Q6CVQ1
   18.4296 prot_pool → prot_Q6CVQ1  (cytoplasm)
   Genes: YAH1 [Q6CVQ1_KLULA]

1687. 3-hexaprenyl-4,5-dihydroxybenzoate hydroxylase (No1) (r_0043No1)
   pmet_r_0043 + 5.4897e-06 prot_Q6CVQ1 → 3-hexaprenyl-4,5-dihydroxybenzoic acid  (cytoplasm)
   Genes: YAH1 [Q6CVQ1_KLULA]

1688. draw_prot_Q6CVQ7
   84.2405 prot_pool → prot_Q6CVQ7  (cytoplasm)
   Genes: ERG7 [Q6CVQ7_KLULA]

1689. draw_prot_Q6CVT2
   15.9421 prot_pool → prot_Q6CVT2  (cytoplasm)
   Genes: GRX5 [Q6CVT2_KLULA]

1690. draw_prot_Q6CVU2
   51.6197 prot_pool → prot_Q6CVU2  (cytoplasm)
   Genes: ALG1 [ALG1_KLULA]

1691. draw_prot_Q6CVY3
   30.2525 prot_pool → prot_Q6CVY3  (cytoplasm)
   Genes: ARO7 [Q6CVY3_KLULA]

1692. draw_prot_Q6CW13
   39.3985 prot_pool → prot_Q6CW13  (cytoplasm)
   Genes: ELO3 [Q6CW13_KLULA]

1693. draw_prot_Q6CW14
   23.1391 prot_pool → prot_Q6CW14  (cytoplasm)
   Genes: RIB3 [Q6CW14_KLULA]

1694. draw_prot_Q6CW24
   39.0404 prot_pool → prot_Q6CW24  (cytoplasm)
   Genes: CCP1 [CCPR_KLULA]

1695. draw_prot_Q6CW36
   105.515 prot_pool → prot_Q6CW36  (cytoplasm)
   Genes: MCD4 [MCD4_KLULA]

1696. draw_prot_Q6CW49
   101.957 prot_pool → prot_Q6CW49  (cytoplasm)
   Genes: KCS1 [Q6CW49_KLULA]

1697. draw_prot_Q6CW56
   43.404 prot_pool → prot_Q6CW56  (cytoplasm)
   Genes: GCV1 [Q6CW56_KLULA]

1698. draw_prot_Q6CW58
   23.6308 prot_pool → prot_Q6CW58  (cytoplasm)
   Genes: DAS2 [Q6CW58_KLULA]

1699. draw_prot_Q6CWA8
   56.4161 prot_pool → prot_Q6CWA8  (cytoplasm)
   Genes: IMD4 [Q6CWA8_KLULA]

1700. draw_prot_Q6CWC1
   47.9072 prot_pool → prot_Q6CWC1  (cytoplasm)
   Genes: CAR2 [OAT_KLULA]

1701. draw_prot_Q6CWC2
   162.155 prot_pool → prot_Q6CWC2  (cytoplasm)
   Genes: NTE1 [NTE1_KLULA]

1702. draw_prot_Q6CWE9
   117.909 prot_pool → prot_Q6CWE9  (cytoplasm)
   Genes: HMG1 [Q6CWE9_KLULA]

1703. draw_prot_Q6CWG3
   63.2658 prot_pool → prot_Q6CWG3  (cytoplasm)
   Genes: MNS1 [Q6CWG3_KLULA]

1704. draw_prot_Q6CWI3
   38.8988 prot_pool → prot_Q6CWI3  (cytoplasm)
   Genes: HOM6 [Q6CWI3_KLULA]

1705. draw_prot_Q6CWI6
   43.6496 prot_pool → prot_Q6CWI6  (cytoplasm)
   Genes: PPX1 [Q6CWI6_KLULA]

1706. Triphosphate phosphohydrolase (No1) (r_4403No1)
   1.8057e-09 prot_Q6CWI6 + pmet_r_4403 → diphosphate + phosphate  (cytoplasm)
   Genes: PPX1 [Q6CWI6_KLULA]

1707. draw_prot_Q6CWK5
   29.8623 prot_pool → prot_Q6CWK5  (cytoplasm)
   Genes: DPM1 [Q6CWK5_KLULA]

1708. draw_prot_Q6CWN2
   128.988 prot_pool → prot_Q6CWN2  (cytoplasm)
   Genes: VIP1 [Q6CWN2_KLULA]

1709. 5PP-IP5 pyrophosphorylation to 4,5-PP2-IP4 (No1) (r_0088No1)
   5-diphospho-1D-myo-inositol pentakisphosphate + 2 H+ + phosphate + 7.3099e-06 prot_Q6CWN2 → 4,5-bis(diphospho)-1D-myo-inositol tetrakisphosphate + H2O  (cytoplasm)
   Genes: VIP1 [Q6CWN2_KLULA]

1710. 5PP-IP5 pyrophosphorylation to 4,5-PP2-IP4 (reversible) (No1) (r_0088_REVNo1)
   4,5-bis(diphospho)-1D-myo-inositol tetrakisphosphate + H2O + 7.3099e-06 prot_Q6CWN2 → 5-diphospho-1D-myo-inositol pentakisphosphate + 2 H+ + phosphate  (cytoplasm)
   Genes: VIP1 [Q6CWN2_KLULA]

1711. 5-diphosphoinositol-1,2,3,4,6-pentakisphosphate diphosphohydrolase (r_0082), EC 3.6.1.52, 3.6.1.60
   5-diphospho-1D-myo-inositol pentakisphosphate + H2O → 2 H+ + myo-inositol hexakisphosphate + phosphate  (cytoplasm)
   Genes: DDP1 [Q6CJ99_KLULA]

1712. 5PP-IP5 pyrophosphorylation to 5,6-PP2-IP4 (No1) (r_0089No1)
   5-diphospho-1D-myo-inositol pentakisphosphate + 2 H+ + phosphate + 7.3099e-06 prot_Q6CWN2 → 5,6-bis(diphospho)-1D-myo-inositol tetrakisphosphate + H2O  (cytoplasm)
   Genes: VIP1 [Q6CWN2_KLULA]

1713. diphosphoinositol-1,3,4,6-tetrakisphosphate diphosphohydrolase (r_0357), EC 3.6.1.52, 3.6.1.60
   5,6-bis(diphospho)-1D-myo-inositol tetrakisphosphate + 3 H2O → 6 H+ + myo-inositol 1,3,4,5,6-pentakisphosphate + 3 phosphate  (cytoplasm)
   Genes: DDP1 [Q6CJ99_KLULA]

1714. 1D-myo-inositol 1,3,4,5,6-pentakisphosphate diffusion (r_1560)
   myo-inositol 1,3,4,5,6-pentakisphosphate [cytoplasm] → myo-inositol 1,3,4,5,6-pentakisphosphate [nucleus]

1715. 1D-myo-inositol 1,3,4,5,6-pentakisphosphate diffusion (reversible) (r_1560_REV)
   myo-inositol 1,3,4,5,6-pentakisphosphate [nucleus] → myo-inositol 1,3,4,5,6-pentakisphosphate [cytoplasm]

1716. 5PP-IP5 pyrophosphorylation to 5,6-PP2-IP4 (reversible) (No1) (r_0089_REVNo1)
   5,6-bis(diphospho)-1D-myo-inositol tetrakisphosphate + H2O + 7.3099e-06 prot_Q6CWN2 → 5-diphospho-1D-myo-inositol pentakisphosphate + 2 H+ + phosphate  (cytoplasm)
   Genes: VIP1 [Q6CWN2_KLULA]

1717. draw_prot_Q6CWN6
   227.884 prot_pool → prot_Q6CWN6  (cytoplasm)
   Genes: FAS1 [Q6CWN6_KLULA]

1718. draw_prot_Q6CWQ0
   57.128 prot_pool → prot_Q6CWQ0  (cytoplasm)
   Genes: ALG2 [ALG2_KLULA]

1719. draw_prot_Q6CWQ8
   63.6597 prot_pool → prot_Q6CWQ8  (cytoplasm)
   Genes: PUS1 [PUS1_KLULA]

1720. draw_prot_Q6CWT7
   78.4118 prot_pool → prot_Q6CWT7  (cytoplasm)
   Genes: PPN1 [PPN1_KLULA]

1721. Triphosphate phosphohydrolase (No2) (r_4403No2)
   1.8057e-09 prot_Q6CWT7 + pmet_r_4403 → diphosphate + phosphate  (cytoplasm)
   Genes: PPN1 [PPN1_KLULA]

1722. draw_prot_Q6CWV0
   20.6425 prot_pool → prot_Q6CWV0  (cytoplasm)
   Genes: APT1 [APT_KLULA]

1723. draw_prot_Q6CWV1
   64.7953 prot_pool → prot_Q6CWV1  (cytoplasm)
   Genes: DOT1 [DOT1_KLULA]

1724. draw_prot_Q6CWY5
   63.1638 prot_pool → prot_Q6CWY5  (cytoplasm)
   Genes: COQ8 [Q6CWY5_KLULA]

1725. draw_prot_Q6CX23
   35.546 prot_pool → prot_Q6CX23  (cytoplasm)
   Genes: TDH2 [G3P2_KLULA]

1726. draw_prot_Q6CX88
   45.2572 prot_pool → prot_Q6CX88  (cytoplasm)
   Genes: BAT1 [Q6CX88_KLULA]

1727. draw_prot_Q6CX94
   68.4526 prot_pool → prot_Q6CX94  (cytoplasm)
   Genes: TGL3 [Q6CX94_KLULA]

1728. draw_prot_Q6CX97
   56.4747 prot_pool → prot_Q6CX97  (cytoplasm)
   Genes: ADE4 [Q6CX97_KLULA]

1729. draw_prot_Q6CXA4
   62.6263 prot_pool → prot_Q6CXA4  (cytoplasm)
   Genes: LCB1 [Q6CXA4_KLULA]

1730. draw_prot_Q6CXA9
   51.2864 prot_pool → prot_Q6CXA9  (cytoplasm)
   Genes: HER2 [Q6CXA9_KLULA]

1731. draw_prot_Q6CXE8
   141.449 prot_pool → prot_Q6CXE8  (cytoplasm)
   Genes: PMC1 [Q6CXE8_KLULA]

1732. Calcium-transporting ATPase 2 (EC 3.6.3.8) (Vacuolar Ca(2+)-ATPase) (No1) (r_4237No1)
   H2O [vacuole] + Ca(2+) [cytoplasm] + ATP [vacuole] + 9.2593e-05 prot_Q6CXE8 [cytoplasm] → H+ [vacuole] + phosphate [vacuole] + Ca(2+) [vacuole] + ADP [vacuole]
   Genes: PMC1 [Q6CXE8_KLULA]

1733. draw_prot_Q6CXG2
   61.913 prot_pool → prot_Q6CXG2  (cytoplasm)
   Genes: PGS1 [Q6CXG2_KLULA]

1734. draw_prot_Q6CXG5
   38.7956 prot_pool → prot_Q6CXG5  (cytoplasm)
   Genes: HIS2 [Q6CXG5_KLULA]

1735. draw_prot_Q6CXK3
   87.0839 prot_pool → prot_Q6CXK3  (cytoplasm)
   Genes: TGL4 [Q6CXK3_KLULA]

1736. draw_prot_Q6CXM1
   52.2605 prot_pool → prot_Q6CXM1  (cytoplasm)
   Genes: HST3 [Q6CXM1_KLULA]

1737. draw_prot_Q6CXP5
   81.293 prot_pool → prot_Q6CXP5  (cytoplasm)
   Genes: SET2 [SET2_KLULA]

1738. draw_prot_Q6CXT5
   47.0778 prot_pool → prot_Q6CXT5  (cytoplasm)
   Genes: KLLA0_A05709g [Q6CXT5_KLULA]

1739. draw_prot_Q6CXU7
   45.788 prot_pool → prot_Q6CXU7  (cytoplasm)
   Genes: LSC2 [Q6CXU7_KLULA]

1740. draw_prot_Q6CXV0
   24.6599 prot_pool → prot_Q6CXV0  (cytoplasm)
   Genes: CPD1 [CPD1_KLULA]

1741. ADP-ribose 2,3-cyclic phosphodiesterase (No1) (r_0155No1)
   2',3'-cyclic AMP + H+ + H2O + 2.9551e-07 prot_Q6CXV0 → adenosine 2'-phosphate  (cytoplasm)
   Genes: CPD1 [CPD1_KLULA]

1742. alkaline phosphatase (r_4495), EC 3.1.3.-
   adenosine 2'-phosphate + H2O → adenosine + phosphate  (cytoplasm)

1743. Adenosine- 2'-Monophosphate transport in via proton symport (reversible) (r_4465_REV)
   adenosine 2'-phosphate [cytoplasm] + H+ [cytoplasm] → H+ [extracellular] + adenosine 2'-phosphate [extracellular]

1744. Adenosine- 2'-Monophosphate transport in via proton symport (r_4465)
   H+ [extracellular] + adenosine 2'-phosphate [extracellular] → adenosine 2'-phosphate [cytoplasm] + H+ [cytoplasm]

1745. draw_prot_Q6CXX1
   85.9367 prot_pool → prot_Q6CXX1  (cytoplasm)
   Genes: LEU1 [Q6CXX1_KLULA]

1746. draw_prot_Q6CXY0
   22.2334 prot_pool → prot_Q6CXY0  (cytoplasm)
   Genes: ALG13 [ALG13_KLULA]

1747. draw_prot_Q6CY30
   59.3492 prot_pool → prot_Q6CY30  (cytoplasm)
   Genes: PDE2 [Q6CY30_KLULA]

1748. draw_prot_Q6CY31
   18.9447 prot_pool → prot_Q6CY31  (cytoplasm)
   Genes: GCV3 [Q6CY31_KLULA]

1749. draw_prot_Q6CY51
   102.522 prot_pool → prot_Q6CY51  (cytoplasm)
   Genes: PMR1 [Q6CY51_KLULA]

1750. Calcium-transporting ATPase 2 (EC 3.6.3.8) (Golgi Ca(2+)-ATPase) (No1) (r_4238No1)
   H2O [Golgi] + Ca(2+) [cytoplasm] + ATP [Golgi] + 9.2593e-05 prot_Q6CY51 [cytoplasm] → H+ [Golgi] + phosphate [Golgi] + Ca(2+) [Golgi] + ADP [Golgi]
   Genes: PMR1 [Q6CY51_KLULA]

1751. draw_prot_Q6CY52
   44.0302 prot_pool → prot_Q6CY52  (cytoplasm)
   Genes: SUA5 [Q6CY52_KLULA]

1752. draw_prot_Q6CY71
   44.1884 prot_pool → prot_Q6CY71  (cytoplasm)
   Genes: ILV5 [Q6CY71_KLULA]

1753. draw_prot_Q6CY84
   47.4657 prot_pool → prot_Q6CY84  (cytoplasm)
   Genes: ISN1 [ISN1_KLULA]

1754. draw_prot_Q6CYB3
   41.7982 prot_pool → prot_Q6CYB3  (cytoplasm)
   Genes: ERG6 [ERG6_KLULA]

1755. draw_prot_Q6CYD7
   49.188 prot_pool → prot_Q6CYD7  (cytoplasm)
   Genes: SAH1 [Q6CYD7_KLULA]

1756. draw_prot_Q6CYH3
   70.6351 prot_pool → prot_Q6CYH3  (cytoplasm)
   Genes: GUT2 [Q6CYH3_KLULA]

1757. draw_prot_Q6CYI1
   34.9704 prot_pool → prot_Q6CYI1  (cytoplasm)
   Genes: THI4 [Q6CYI1_KLULA]

1758. draw_prot_Q6HA23
   53.377 prot_pool → prot_Q6HA23  (cytoplasm)
   Genes: GLR1 [GSHR_KLULA]

1759. draw_prot_Q6HA24
   38.1028 prot_pool → prot_Q6HA24  (cytoplasm)
   Genes: TRR2 [TRXB_KLULA]

1760. draw_prot_Q70CP7
   46.5171 prot_pool → prot_Q70CP7  (cytoplasm)
   Genes: ERR2 [ENO_KLULA]

1761. draw_prot_Q70SJ2
   39.3191 prot_pool → prot_Q70SJ2  (cytoplasm)
   Genes: PSA1 [MPG1_KLULA]

1762. draw_prot_Q7Z895
   34.9886 prot_pool → prot_Q7Z895  (cytoplasm)
   Genes: URA1 [PYRD1_KLULA]

1763. draw_prot_Q874T6
   41.6764 prot_pool → prot_Q874T6  (cytoplasm)
   Genes: GLN1 [GLNA_KLULA]

1764. draw_prot_Q875M9
   54.9162 prot_pool → prot_Q875M9  (cytoplasm)
   Genes: PYK2 [KPYK_KLULA]

1765. draw_prot_Q8NJ72
   60.3809 prot_pool → prot_Q8NJ72  (cytoplasm)
   Genes: ICL1 [ACEA_KLULA]

1766. draw_prot_Q92441
   48.1055 prot_pool → prot_Q92441  (cytoplasm)
   Genes: MET17 [CYSD_KLULA]

1767. draw_prot_Q9C2U0
   39.5993 prot_pool → prot_Q9C2U0  (cytoplasm)
   Genes: FBA1 [ALF_KLULA]

1768. draw_prot_Q9HEM6
   56.8628 prot_pool → prot_Q9HEM6  (cytoplasm)
   Genes: GDA1 [GDA1_KLULA]

1769. nucleoside diphosphatase (No1) (r_0791No1)
   H2O [Golgi] + UDP [Golgi] + 7.2527e-08 prot_Q9HEM6 [cytoplasm] → H+ [Golgi] + phosphate [Golgi] + UMP [Golgi]
   Genes: GDA1 [GDA1_KLULA]

1770. nucleoside-diphosphatase (GDP), Golgi (No1) (r_0810No1)
   GDP [Golgi] + H2O [Golgi] + 7.2527e-08 prot_Q9HEM6 [cytoplasm] → GMP [Golgi] + H+ [Golgi] + phosphate [Golgi]
   Genes: GDA1 [GDA1_KLULA]

1771. GDP-mannose antiport (r_1165)
   GDP-alpha-D-mannose [cytoplasm] + GMP [Golgi] → GDP-alpha-D-mannose [Golgi] + GMP [cytoplasm]
   Genes: VRG4 [GMT_KLULA]

1772. GDP-alpha-D-mannose transport (reversible) (r_1803_REV)
   GDP-alpha-D-mannose [Golgi] → GDP-alpha-D-mannose [cytoplasm]
   Genes: VRG4 [GMT_KLULA]

1773. GDP-alpha-D-mannose transport (r_1803)
   GDP-alpha-D-mannose [cytoplasm] → GDP-alpha-D-mannose [Golgi]
   Genes: VRG4 [GMT_KLULA]

1774. draw_prot_Q9Y746
   68.348 prot_pool → prot_Q9Y746  (cytoplasm)
   Genes: SUC2 [INV_KLULA]

1775. D-arabinose 1-dehydrogenase (NAD) (r_0320), EC 1.1.1.116
   D-arabinose + NAD → D-arabinono-1,4-lactone + H+ + NADH  (cytoplasm)
   Genes: ARA2 [Q6CIG5_KLULA]

1776. geranylgeranyltranstransferase (r_0461)
   geranylgeranyl diphosphate + isopentenyl diphosphate → diphosphate + pentaprenyl diphosphate  (cytoplasm)

1777. pentaprenyl diphosphate transport (r_1242)
   pentaprenyl diphosphate [cytoplasm] → pentaprenyl diphosphate [mitochondrion]

1778. pentaprenyl diphosphate transport (reversible) (r_1242_REV)
   pentaprenyl diphosphate [mitochondrion] → pentaprenyl diphosphate [cytoplasm]

1779. glucosamine-6-phosphate deaminase (r_0465)
   alpha-D-glucosamine 6-phosphate + H2O → ammonium + D-fructose 6-phosphate  (cytoplasm)

1780. D-tagatose 6-phosphate 4-epimerase (reversible) (r_4394_REV)
   D-fructose 6-phosphate → D-tagatofuranose 6-phosphate  (cytoplasm)

1781. D-tagatose 6-phosphate 4-epimerase (r_4394)
   D-tagatofuranose 6-phosphate → D-fructose 6-phosphate  (cytoplasm)

1782. glutathione peroxidase, mitochondria (r_0484)
   2 glutathione + hydrogen peroxide → glutathione disulfide + 2 H2O  (mitochondrion)
   Genes: GRX5 [Q6CVT2_KLULA]

1783. glutathione peroxidase, mitochondria (reversible) (r_0484_REV)
   glutathione disulfide + 2 H2O → 2 glutathione + hydrogen peroxide  (mitochondrion)
   Genes: GRX5 [Q6CVT2_KLULA]

1784. L-asparaginase (r_0680), EC 3.5.1.1
   H2O + L-asparagine → ammonium + L-aspartate  (extracellular)
   Genes: ASP3-1 [YLR155C] or ASP3-2 [YLR157C] or ASP3-3 [YLR158C] or ASP3-4 [YLR160C]

1785. L-tyrosine N-formyltransferase (r_0695)
   10-formyl-THF + L-tyrosine → H+ + N-formyl-L-tyrosine + THF  (cytoplasm)
   Genes: DIT1 [Q6CU90_KLULA]

1786. spontaneous cis-aconitate(3-) to trans-aconitate (r_1008)
   cis-aconitate → trans-aconitate  (mitochondrion)

1787. spontaneous cis-aconitate(3-) to trans-aconitate (reversible) (r_1008_REV)
   trans-aconitate → cis-aconitate  (mitochondrion)

1788. spontaneous cis-aconitate(3-) to trans-aconitate (r_1009)
   cis-aconitate → trans-aconitate  (cytoplasm)

1789. spontaneous cis-aconitate(3-) to trans-aconitate (reversible) (r_1009_REV)
   trans-aconitate → cis-aconitate  (cytoplasm)

1790. xanthine phosphoribosyltransferase (r_1091), EC 2.4.2.-
   9H-xanthine + PRPP → diphosphate + xanthosine-5-phosphate  (cytoplasm)
   Genes: XPT1 [Q6CWH1_KLULA]

1791. 5'-nucleotidase (XMP) (r_1620)
   H2O + xanthosine-5-phosphate → phosphate + xanthosine  (cytoplasm)

1792. 3-hydroxyacyl-thioester dehydratase (trans-but-2-enoyl-ACP) (r_2148), EC 4.2.1.-
   3-hydroxybutanoyl-ACP → H2O + trans-but-2-enoyl-ACP  (mitochondrion)
   Genes: HTD2 [Q6CNH0_KLULA]

1793. 3-hydroxyacyl-thioester dehydratase (trans-but-2-enoyl-ACP) (reversible) (r_2148_REV), EC 4.2.1.-
   H2O + trans-but-2-enoyl-ACP → 3-hydroxybutanoyl-ACP  (mitochondrion)
   Genes: HTD2 [Q6CNH0_KLULA]

1794. 3-hydroxyacyl-thioester dehydratase (trans-hex-2-enoyl-ACP) (r_2149), EC 4.2.1.-
   3-hydroxyhexanoyl-ACP → H2O + trans-hex-2-enoyl-ACP  (mitochondrion)
   Genes: HTD2 [Q6CNH0_KLULA]

1795. 3-hydroxyacyl-thioester dehydratase (trans-hex-2-enoyl-ACP) (reversible) (r_2149_REV), EC 4.2.1.-
   H2O + trans-hex-2-enoyl-ACP → 3-hydroxyhexanoyl-ACP  (mitochondrion)
   Genes: HTD2 [Q6CNH0_KLULA]

1796. 3-hydroxyacyl-thioester dehydratase (trans-oct-2-enoyl-ACP) (r_2150), EC 4.2.1.-
   3-hydroxyoctanoyl-ACP → H2O + trans-oct-2-enoyl-ACP  (mitochondrion)
   Genes: HTD2 [Q6CNH0_KLULA]

1797. 3-hydroxyacyl-thioester dehydratase (trans-oct-2-enoyl-ACP) (reversible) (r_2150_REV), EC 4.2.1.-
   H2O + trans-oct-2-enoyl-ACP → 3-hydroxyoctanoyl-ACP  (mitochondrion)
   Genes: HTD2 [Q6CNH0_KLULA]

1798. fatty-acid--CoA ligase (behenate), ER membrane (r_2213)
   CoA + ATP + behenate → docosanoyl-CoA + AMP + diphosphate  (endoplasmic reticulum membrane)
   Genes: FAT1 [Q6CW52_KLULA]

1799. fatty-acid--CoA ligase (behenate), ER membrane (reversible) (r_2213_REV)
   docosanoyl-CoA + AMP + diphosphate → CoA + ATP + behenate  (endoplasmic reticulum membrane)
   Genes: FAT1 [Q6CW52_KLULA]

1800. docosanoyl-CoA transport, cytoplasm-ER membrane (reversible) (r_3522_REV)
   docosanoyl-CoA [endoplasmic reticulum membrane] → docosanoyl-CoA [cytoplasm]

1801. docosanoyl-CoA transport, cytoplasm-ER membrane (r_3522)
   docosanoyl-CoA [cytoplasm] → docosanoyl-CoA [endoplasmic reticulum membrane]

1802. docosanoyl-CoA transport, lipid particle-cytoplasm (reversible) (r_3598_REV)
   docosanoyl-CoA [cytoplasm] → docosanoyl-CoA [lipid particle]

1803. docosanoyl-CoA transport, lipid particle-cytoplasm (r_3598)
   docosanoyl-CoA [lipid particle] → docosanoyl-CoA [cytoplasm]

1804. docosanoyl-CoA transport, cell envelope-cytoplasm (reversible) (r_3613_REV)
   docosanoyl-CoA [cytoplasm] → docosanoyl-CoA [cell envelope]

1805. docosanoyl-CoA transport, cell envelope-cytoplasm (r_3613)
   docosanoyl-CoA [cell envelope] → docosanoyl-CoA [cytoplasm]

1806. fatty-acid--CoA ligase (behenate), lipid particle (reversible) (r_2216_REV)
   diphosphate + AMP + docosanoyl-CoA → CoA + ATP + behenate  (lipid particle)
   Genes: FAT1 [Q6CW52_KLULA]

1807. fatty-acid--CoA ligase (behenate), lipid particle (r_2216)
   CoA + ATP + behenate → diphosphate + AMP + docosanoyl-CoA  (lipid particle)
   Genes: FAT1 [Q6CW52_KLULA]

1808. fatty-acid--CoA ligase (lignoceric acid), ER membrane (r_2214)
   CoA + ATP + lignoceric acid → tetracosanoyl-CoA + AMP + diphosphate  (endoplasmic reticulum membrane)
   Genes: FAT1 [Q6CW52_KLULA]

1809. fatty-acid--CoA ligase (lignoceric acid), ER membrane (reversible) (r_2214_REV)
   tetracosanoyl-CoA + AMP + diphosphate → CoA + ATP + lignoceric acid  (endoplasmic reticulum membrane)
   Genes: FAT1 [Q6CW52_KLULA]

1810. lignoceric acid transport, ER membrane-lipid particle (r_3683)
   lignoceric acid [endoplasmic reticulum membrane] → lignoceric acid [lipid particle]

1811. fatty-acid--CoA ligase (lignoceric acid), lipid particle (r_2217)
   CoA + ATP + lignoceric acid → diphosphate + AMP + tetracosanoyl-CoA  (lipid particle)
   Genes: FAT1 [Q6CW52_KLULA]

1812. tetracosanoyl-CoA transport, lipid particle-cytoplasm (r_3599)
   tetracosanoyl-CoA [lipid particle] → tetracosanoyl-CoA [cytoplasm]

1813. tetracosanoyl-CoA transport (r_2063)
   tetracosanoyl-CoA [cytoplasm] → tetracosanoyl-CoA [endoplasmic reticulum]

1814. tetracosanoyl-CoA transport (reversible) (r_2063_REV)
   tetracosanoyl-CoA [endoplasmic reticulum] → tetracosanoyl-CoA [cytoplasm]

1815. tetracosanoyl-CoA transport, cytoplasm-ER membrane (r_3523)
   tetracosanoyl-CoA [cytoplasm] → tetracosanoyl-CoA [endoplasmic reticulum membrane]

1816. tetracosanoyl-CoA transport, cytoplasm-ER membrane (reversible) (r_3523_REV)
   tetracosanoyl-CoA [endoplasmic reticulum membrane] → tetracosanoyl-CoA [cytoplasm]

1817. tetracosanoyl-CoA transport, lipid particle-cytoplasm (reversible) (r_3599_REV)
   tetracosanoyl-CoA [cytoplasm] → tetracosanoyl-CoA [lipid particle]

1818. fatty-acid--CoA ligase (lignoceric acid), lipid particle (reversible) (r_2217_REV)
   diphosphate + AMP + tetracosanoyl-CoA → CoA + ATP + lignoceric acid  (lipid particle)
   Genes: FAT1 [Q6CW52_KLULA]

1819. lignoceric acid transport, ER membrane-lipid particle (reversible) (r_3683_REV)
   lignoceric acid [lipid particle] → lignoceric acid [endoplasmic reticulum membrane]

1820. lignoceric acid transport, ER membrane-ER (r_3937)
   lignoceric acid [endoplasmic reticulum membrane] → lignoceric acid [endoplasmic reticulum]

1821. lignoceric acid transport, ER membrane-ER (reversible) (r_3937_REV)
   lignoceric acid [endoplasmic reticulum] → lignoceric acid [endoplasmic reticulum membrane]

1822. lignoceric acid transport, cell envelope-ER membrane (reversible) (r_3901_REV)
   lignoceric acid [endoplasmic reticulum membrane] → lignoceric acid [cell envelope]

1823. lignoceric acid transport, cell envelope-ER membrane (r_3901)
   lignoceric acid [cell envelope] → lignoceric acid [endoplasmic reticulum membrane]

1824. tetracosanoyl-CoA transport, cell envelope-cytoplasm (reversible) (r_3614_REV)
   tetracosanoyl-CoA [cytoplasm] → tetracosanoyl-CoA [cell envelope]

1825. tetracosanoyl-CoA transport, cell envelope-cytoplasm (r_3614)
   tetracosanoyl-CoA [cell envelope] → tetracosanoyl-CoA [cytoplasm]

1826. fatty-acid--CoA ligase (cerotic acid), ER membrane (r_2215)
   CoA + ATP + cerotic acid → hexacosanoyl-CoA + AMP + diphosphate  (endoplasmic reticulum membrane)
   Genes: FAT1 [Q6CW52_KLULA]

1827. fatty-acid--CoA ligase (cerotic acid), ER membrane (reversible) (r_2215_REV)
   hexacosanoyl-CoA + AMP + diphosphate → CoA + ATP + cerotic acid  (endoplasmic reticulum membrane)
   Genes: FAT1 [Q6CW52_KLULA]

1828. cerotic acid transport, ER membrane-lipid particle (r_3684)
   cerotic acid [endoplasmic reticulum membrane] → cerotic acid [lipid particle]

1829. fatty-acid--CoA ligase (cerotic acid), lipid particle (r_2218)
   CoA + ATP + cerotic acid → diphosphate + AMP + hexacosanoyl-CoA  (lipid particle)
   Genes: FAT1 [Q6CW52_KLULA]

1830. hexacosanoyl-CoA transport, lipid particle-cytoplasm (r_3600)
   hexacosanoyl-CoA [lipid particle] → hexacosanoyl-CoA [cytoplasm]

1831. hexacosanoyl-CoA transport (r_1833)
   hexacosanoyl-CoA [cytoplasm] → hexacosanoyl-CoA [endoplasmic reticulum]

1832. hexacosanoyl-CoA transport (reversible) (r_1833_REV)
   hexacosanoyl-CoA [endoplasmic reticulum] → hexacosanoyl-CoA [cytoplasm]

1833. hexacosanoyl-CoA transport, cytoplasm-ER membrane (r_3524)
   hexacosanoyl-CoA [cytoplasm] → hexacosanoyl-CoA [endoplasmic reticulum membrane]

1834. hexacosanoyl-CoA transport, cytoplasm-ER membrane (reversible) (r_3524_REV)
   hexacosanoyl-CoA [endoplasmic reticulum membrane] → hexacosanoyl-CoA [cytoplasm]

1835. hexacosanoyl-CoA transport, lipid particle-cytoplasm (reversible) (r_3600_REV)
   hexacosanoyl-CoA [cytoplasm] → hexacosanoyl-CoA [lipid particle]

1836. fatty-acid--CoA ligase (cerotic acid), lipid particle (reversible) (r_2218_REV)
   diphosphate + AMP + hexacosanoyl-CoA → CoA + ATP + cerotic acid  (lipid particle)
   Genes: FAT1 [Q6CW52_KLULA]

1837. cerotic acid transport, ER membrane-lipid particle (reversible) (r_3684_REV)
   cerotic acid [lipid particle] → cerotic acid [endoplasmic reticulum membrane]

1838. cerotic acid transport, ER membrane-ER (r_3938)
   cerotic acid [endoplasmic reticulum membrane] → cerotic acid [endoplasmic reticulum]

1839. cerotic acid transport, ER membrane-ER (reversible) (r_3938_REV)
   cerotic acid [endoplasmic reticulum] → cerotic acid [endoplasmic reticulum membrane]

1840. cerotic acid transport, cell envelope-ER membrane (reversible) (r_3902_REV)
   cerotic acid [endoplasmic reticulum membrane] → cerotic acid [cell envelope]

1841. cerotic acid transport, cell envelope-ER membrane (r_3902)
   cerotic acid [cell envelope] → cerotic acid [endoplasmic reticulum membrane]

1842. hexacosanoyl-CoA transport, cell envelope-cytoplasm (reversible) (r_3615_REV)
   hexacosanoyl-CoA [cytoplasm] → hexacosanoyl-CoA [cell envelope]

1843. hexacosanoyl-CoA transport, cell envelope-cytoplasm (r_3615)
   hexacosanoyl-CoA [cell envelope] → hexacosanoyl-CoA [cytoplasm]

1844. PA phosphatase (1-16:0, 2-16:1), Golgi membrane (r_2360), EC 3.1.3.-, 3.1.3.4
   phosphatidate (1-16:0, 2-16:1) + H2O → phosphate + diglyceride (1-16:0, 2-16:1)  (Golgi membrane)
   Genes: LPP1 [Q6CUW5_KLULA]

1845. PA phosphatase (1-16:0, 2-18:1), Golgi membrane (r_2361), EC 3.1.3.-, 3.1.3.4
   H2O + phosphatidate (1-16:0, 2-18:1) → phosphate + diglyceride (1-16:0, 2-18:1)  (Golgi membrane)
   Genes: LPP1 [Q6CUW5_KLULA]

1846. PA phosphatase (1-16:1, 2-16:1), Golgi membrane (r_2362), EC 3.1.3.-, 3.1.3.4
   H2O + phosphatidate (1-16:1, 2-16:1) → phosphate + diglyceride (1-16:1, 2-16:1)  (Golgi membrane)
   Genes: LPP1 [Q6CUW5_KLULA]

1847. PA phosphatase (1-16:1, 2-18:1), Golgi membrane (r_2363), EC 3.1.3.-, 3.1.3.4
   H2O + phosphatidate (1-16:1, 2-18:1) → phosphate + diglyceride (1-16:1, 2-18:1)  (Golgi membrane)
   Genes: LPP1 [Q6CUW5_KLULA]

1848. PA phosphatase (1-18:0, 2-16:1), Golgi membrane (r_2364), EC 3.1.3.-, 3.1.3.4
   H2O + phosphatidate (1-18:0, 2-16:1) → phosphate + diglyceride (1-18:0, 2-16:1)  (Golgi membrane)
   Genes: LPP1 [Q6CUW5_KLULA]

1849. PA phosphatase (1-18:0, 2-18:1), Golgi membrane (r_2365), EC 3.1.3.-, 3.1.3.4
   H2O + phosphatidate (1-18:0, 2-18:1) → phosphate + diglyceride (1-18:0, 2-18:1)  (Golgi membrane)
   Genes: LPP1 [Q6CUW5_KLULA]

1850. PA phosphatase (1-18:1, 2-16:1), Golgi membrane (r_2366), EC 3.1.3.-, 3.1.3.4
   H2O + phosphatidate (1-18:1, 2-16:1) → phosphate + diglyceride (1-18:1, 2-16:1)  (Golgi membrane)
   Genes: LPP1 [Q6CUW5_KLULA]

1851. PA phosphatase (1-18:1, 2-18:1), Golgi membrane (r_2367), EC 3.1.3.-, 3.1.3.4
   H2O + phosphatidate (1-18:1, 2-18:1) → phosphate + diglyceride (1-18:1, 2-18:1)  (Golgi membrane)
   Genes: LPP1 [Q6CUW5_KLULA]

1852. lysoPI acyltransferase (1-18:0, 2-16:1), ER membrane (r_2462), EC 2.3.-.-
   stearoyl-CoA + sn-2-acyl-1-lysophosphatidylinositol (16:1) → CoA + 1-phosphatidyl-1D-myo-inositol (1-18:0, 2-16:1)  (endoplasmic reticulum membrane)
   Genes: CST26 [Q6CW53_KLULA]

1853. 1-phosphatidyl-1D-myo-inositol (1-18:0, 2-16:1) transport, ER membrane-Golgi membrane (r_3807)
   1-phosphatidyl-1D-myo-inositol (1-18:0, 2-16:1) [endoplasmic reticulum membrane] → 1-phosphatidyl-1D-myo-inositol (1-18:0, 2-16:1) [Golgi membrane]

1854. inositolphosphotransferase (PI (1-18:0, 2-16:1) MIPC-A (C24)) (r_3350), EC 2.-.-.-
   mannosylinositol phosphorylceramide A (C24) [Golgi] + 1-phosphatidyl-1D-myo-inositol (1-18:0, 2-16:1) [Golgi membrane] → inositol phosphomannosylinositol phosphoceramide A (C24) [Golgi] + diglyceride (1-18:0, 2-16:1) [Golgi membrane]
   Genes: IPT1 [Q6CNT0_KLULA]

1855. inositol phosphomannosylinositol phosphoceramide A (C24) [Golgi] SLIME rxn (r_1479)
   inositol phosphomannosylinositol phosphoceramide A (C24) [Golgi] → 1.29853 inositol phosphomannosylinositol phosphoceramide backbone [Golgi] + 0.284483 C18:0 chain [cytoplasm] + 0.368644 C24:0 chain [cytoplasm]

1856. inositol phosphomannosylinositol phosphoceramide transport (r_4052)
   inositol phosphomannosylinositol phosphoceramide backbone [Golgi] → inositol phosphomannosylinositol phosphoceramide backbone [cytoplasm]

1857. M(IP)2C transport (r_1920)
   inositol phosphomannosylinositol phosphoceramide A (C24) [Golgi] → inositol phosphomannosylinositol phosphoceramide A (C24) [endoplasmic reticulum]

1858. M(IP)2C transport (reversible) (r_1920_REV)
   inositol phosphomannosylinositol phosphoceramide A (C24) [endoplasmic reticulum] → inositol phosphomannosylinositol phosphoceramide A (C24) [Golgi]

1859. inositolphosphotransferase (PI (1-18:0, 2-16:1) MIPC-A (C26)) (r_3358), EC 2.-.-.-
   mannosylinositol phosphorylceramide A (C26) [Golgi] + 1-phosphatidyl-1D-myo-inositol (1-18:0, 2-16:1) [Golgi membrane] → inositol phosphomannosylinositol phosphoceramide A (C26) [Golgi] + diglyceride (1-18:0, 2-16:1) [Golgi membrane]
   Genes: IPT1 [Q6CNT0_KLULA]

1860. inositol phosphomannosylinositol phosphoceramide A (C26) [Golgi] SLIME rxn (r_1480)
   inositol phosphomannosylinositol phosphoceramide A (C26) [Golgi] → 1.32658 inositol phosphomannosylinositol phosphoceramide backbone [Golgi] + 0.284483 C18:0 chain [cytoplasm] + 0.396698 C26:0 chain [cytoplasm]

1861. M(IP)2C transport (r_1925)
   inositol phosphomannosylinositol phosphoceramide A (C26) [Golgi] → inositol phosphomannosylinositol phosphoceramide A (C26) [endoplasmic reticulum]

1862. M(IP)2C transport (reversible) (r_1925_REV)
   inositol phosphomannosylinositol phosphoceramide A (C26) [endoplasmic reticulum] → inositol phosphomannosylinositol phosphoceramide A (C26) [Golgi]

1863. inositolphosphotransferase (PI (1-18:0, 2-16:1) MIPC-B' (C24)) (r_3366), EC 2.-.-.-
   mannosylinositol phosphorylceramide B' (C24) [Golgi] + 1-phosphatidyl-1D-myo-inositol (1-18:0, 2-16:1) [Golgi membrane] → inositol phosphomannosylinositol phosphoceramide B' (C24) [Golgi] + diglyceride (1-18:0, 2-16:1) [Golgi membrane]
   Genes: IPT1 [Q6CNT0_KLULA]

1864. inositol phosphomannosylinositol phosphoceramide B' (C24) [Golgi] SLIME rxn (r_1481)
   inositol phosphomannosylinositol phosphoceramide B' (C24) [Golgi] → 1.31453 inositol phosphomannosylinositol phosphoceramide backbone [Golgi] + 0.284483 C18:0 chain [cytoplasm] + 0.368644 C24:0 chain [cytoplasm]

1865. M(IP)2C transport (r_1922)
   inositol phosphomannosylinositol phosphoceramide B' (C24) [Golgi] → inositol phosphomannosylinositol phosphoceramide B' (C24) [endoplasmic reticulum]

1866. M(IP)2C transport (reversible) (r_1922_REV)
   inositol phosphomannosylinositol phosphoceramide B' (C24) [endoplasmic reticulum] → inositol phosphomannosylinositol phosphoceramide B' (C24) [Golgi]

1867. inositolphosphotransferase (PI (1-18:0, 2-16:1) MIPC-B' (C26)) (r_3374), EC 2.-.-.-
   mannosylinositol phosphorylceramide B' (C26) [Golgi] + 1-phosphatidyl-1D-myo-inositol (1-18:0, 2-16:1) [Golgi membrane] → inositol phosphomannosylinositol phosphoceramide B' (C26) [Golgi] + diglyceride (1-18:0, 2-16:1) [Golgi membrane]
   Genes: IPT1 [Q6CNT0_KLULA]

1868. inositol phosphomannosylinositol phosphoceramide B' (C26) [Golgi] SLIME rxn (r_1482)
   inositol phosphomannosylinositol phosphoceramide B' (C26) [Golgi] → 1.34258 inositol phosphomannosylinositol phosphoceramide backbone [Golgi] + 0.284483 C18:0 chain [cytoplasm] + 0.396698 C26:0 chain [cytoplasm]

1869. M(IP)2C transport (r_1927)
   inositol phosphomannosylinositol phosphoceramide B' (C26) [Golgi] → inositol phosphomannosylinositol phosphoceramide B' (C26) [endoplasmic reticulum]

1870. M(IP)2C transport (reversible) (r_1927_REV)
   inositol phosphomannosylinositol phosphoceramide B' (C26) [endoplasmic reticulum] → inositol phosphomannosylinositol phosphoceramide B' (C26) [Golgi]

1871. inositolphosphotransferase (PI (1-18:0, 2-16:1) MIPC-B (C24)) (r_3382), EC 2.-.-.-
   mannosylinositol phosphorylceramide B (C24) [Golgi] + 1-phosphatidyl-1D-myo-inositol (1-18:0, 2-16:1) [Golgi membrane] → inositol phosphomannosylinositol phosphoceramide B (C24) [Golgi] + diglyceride (1-18:0, 2-16:1) [Golgi membrane]
   Genes: IPT1 [Q6CNT0_KLULA]

1872. inositol phosphomannosylinositol phosphoceramide B (C24) [Golgi] SLIME rxn (r_1483)
   inositol phosphomannosylinositol phosphoceramide B (C24) [Golgi] → 1.31453 inositol phosphomannosylinositol phosphoceramide backbone [Golgi] + 0.284483 C18:0 chain [cytoplasm] + 0.368644 C24:0 chain [cytoplasm]

1873. M(IP)2C transport (r_1921)
   inositol phosphomannosylinositol phosphoceramide B (C24) [Golgi] → inositol phosphomannosylinositol phosphoceramide B (C24) [endoplasmic reticulum]

1874. M(IP)2C transport (reversible) (r_1921_REV)
   inositol phosphomannosylinositol phosphoceramide B (C24) [endoplasmic reticulum] → inositol phosphomannosylinositol phosphoceramide B (C24) [Golgi]

1875. inositolphosphotransferase (PI (1-18:0, 2-16:1) MIPC-B (C26)) (r_3390), EC 2.-.-.-
   mannosylinositol phosphorylceramide B (C26) [Golgi] + 1-phosphatidyl-1D-myo-inositol (1-18:0, 2-16:1) [Golgi membrane] → inositol phosphomannosylinositol phosphoceramide B (C26) [Golgi] + diglyceride (1-18:0, 2-16:1) [Golgi membrane]
   Genes: IPT1 [Q6CNT0_KLULA]

1876. inositol phosphomannosylinositol phosphoceramide B (C26) [Golgi] SLIME rxn (r_1484)
   inositol phosphomannosylinositol phosphoceramide B (C26) [Golgi] → 1.34258 inositol phosphomannosylinositol phosphoceramide backbone [Golgi] + 0.284483 C18:0 chain [cytoplasm] + 0.396698 C26:0 chain [cytoplasm]